Pentose phosphate pathway in Aspergillus sclerotioniger CBS 115572

Class: Carbohydrate degradation. Proteins placed by automatic annotation (unreviewed entries).

Sub-pathway: D-ribose 5-phosphate from D-ribulose 5-phosphate (non-oxidative stage)
Step 1 of 1: ribose-5-phosphate isomerase (EC 5.3.1.6). Genes: BO94DRAFT_533170 (A0A317WZB0)
  aldehydo-D-ribose 5-phosphate = D-ribulose 5-phosphate [RHEA:14657]

Sub-pathway: D-glyceraldehyde 3-phosphate and beta-D-fructose 6-phosphate from D-ribose 5-phosphate and D-xylulose 5-phosphate (non-oxidative stage)
Step 2 of 3: transaldolase (EC 2.2.1.2). Genes: BO94DRAFT_561878 (A0A317XCR0), BO94DRAFT_619494 (A0A317XDV1)
  D-sedoheptulose 7-phosphate + D-glyceraldehyde 3-phosphate = D-erythrose 4-phosphate + beta-D-fructose 6-phosphate [RHEA:17053]

Sub-pathway: D-ribulose 5-phosphate from D-glucose 6-phosphate (oxidative stage)
Step 1 of 3: glucose-6-phosphate dehydrogenase (NADP(+)) (EC 1.1.1.49); glucose-6-phosphate dehydrogenase [NAD(P)(+)] (EC 1.1.1.363). Genes: BO94DRAFT_539852 (A0A317V7P1)
  D-glucose 6-phosphate + NADP(+) = 6-phospho-D-glucono-1,5-lactone + NADPH + H(+) [RHEA:15841]
Step 2 of 3: 6-phosphogluconolactonase (EC 3.1.1.31). Genes: BO94DRAFT_134678 (A0A317XB43)
  6-phospho-D-glucono-1,5-lactone + H2O = 6-phospho-D-gluconate + H(+) [RHEA:12556]
Step 3 of 3: phosphogluconate dehydrogenase (NADP(+)-dependent, decarboxylating) (EC 1.1.1.44). Genes: BO94DRAFT_564591 (A0A317X132)
  6-phospho-D-gluconate + NADP(+) = D-ribulose 5-phosphate + CO2 + NADPH [RHEA:10116]

Sub-pathway: D-xylulose 5-phosphate from D-ribulose 5-phosphate (non-oxidative stage)
Step 1 of 1: ribulose-phosphate 3-epimerase (EC 5.1.3.1). Genes: BO94DRAFT_539261 (A0A317VF94)
  D-ribulose 5-phosphate = D-xylulose 5-phosphate [RHEA:13677]

Not placed at a step:
Member: S-methyl-5'-thioadenosine phosphorylase (EC 2.4.2.28). Genes: BO94DRAFT_557568 (A0A317WCR7)
  S-methyl-5'-thioadenosine + phosphate = 5-(methylsulfanyl)-alpha-D-ribose 1-phosphate + adenine [RHEA:11852]
